Monobactam biosynthesis - Candidatus Kinetoplastidibacterium crithidiae TCC036E
KEGG pathway kct00261
Organism: Candidatus Kinetoplastidibacterium crithidiae TCC036E (Prokaryotes > Bacteria > Betaproteobacteria > Kinetoplastidibacterium)
Derived from the reference map by orthology, which does not show that the pathway is active here.
Class: Metabolism > Biosynthesis of other secondary metabolites

Monobactams are beta-lactam antibiotics containing a monocyclic beta-lactam nucleus, which is structurally different from penicillin and cephalosporin core structures with another fused ring. This diagram shows biosynthesis of nocardicin A, a naturally occurring monobactam, via the pentapeptide formed by condensation of L-4-hydroxyphenylglycine (L-pHPG), L-arginine and L-serine. Other naturally occurring monobactams are also shown but the biosynthetic pathway is not yet fully characterized. Sulfazecin and other 3-aminomonobactamic acid derivatives are derived from serine or threonine, and tabtoxinine-beta-lactam is a phytotoxin. Aztreonam, a synthetic monobactam originally isolated as SQ 26,180 from Chromobacterium violaceum, is the first clinically used monobactam.

Reactions
* L-Aspartate => 4-Phospho-L-aspartate. ATP + L-Aspartate <=> ADP + 4-Phospho-L-aspartate (R00480, EC 2.7.2.4). Catalysed by aspartate kinase: CDEE_0401.
* Pyruvate + L-Aspartate 4-semialdehyde => (2S,4S)-4-Hydroxy-2,3,4,5-tetrahydrodipicolinate. L-Aspartate 4-semialdehyde + Pyruvate <=> (2S,4S)-4-Hydroxy-2,3,4,5-tetrahydrodipicolinate + H2O (R10147, EC 4.3.3.7). Catalysed by 4-hydroxy-tetrahydrodipicolinate synthase: CDEE_0382.
* (2S,4S)-4-Hydroxy-2,3,4,5-tetrahydrodipicolinate => 2,3,4,5-Tetrahydrodipicolinate. 2,3,4,5-Tetrahydrodipicolinate + NAD+ + H2O <=> (2S,4S)-4-Hydroxy-2,3,4,5-tetrahydrodipicolinate + NADH + H+ (R04198, EC 1.17.1.8). Catalysed by 4-hydroxy-tetrahydrodipicolinate reductase: CDEE_0840.
* (2S,4S)-4-Hydroxy-2,3,4,5-tetrahydrodipicolinate => 2,3,4,5-Tetrahydrodipicolinate. 2,3,4,5-Tetrahydrodipicolinate + NADP+ + H2O <=> (2S,4S)-4-Hydroxy-2,3,4,5-tetrahydrodipicolinate + NADPH + H+ (R04199, EC 1.17.1.8). Catalysed by 4-hydroxy-tetrahydrodipicolinate reductase: CDEE_0840.

Other genes on the map
* CDEE_0466: aspartate-semialdehyde dehydrogenase [K00133; EC 1.2.1.11]
